Glycolysis / Gluconeogenesis in Krokinobacter sp. (strain 4H-3-7-5)
Subsystem of Path2Models BMID000000140497, a genome-scale metabolic model of Krokinobacter sp. (strain 4H-3-7-5). It holds 36 reactions and 59 genes.
The model assigns no subsystems; reactions are grouped by the KEGG pathway of their KEGG reaction, so a group may be only a fragment of its pathway. Arrows are two-way because the pipeline did not curate directions.

reaction | equation | compartment | EC | gene rule | PMID
MNXR2184_i: D-fructose-1,6-bisphosphate D-glyceraldehyde-3-phosphate-lyase (glycerone-phosphate-forming) | D-fructofuranose 1,6-bisphosphate(4-) <=> D-glyceraldehyde 3-phosphate + glycerone phosphate | intracellular | 4.1.2.13 | Krodi_0486 or MetaCyc_GHAF_494_MONOMER | -
MNXR2549_i: D-glyceraldehyde-3-phosphate:NAD+ oxidoreductase (phosphorylating) | H(+) + NADH(2-) + 3-phosphonato-D-glyceroyl phosphate(4-) <=> D-glyceraldehyde 3-phosphate + NAD(+) + phosphate | intracellular | 1.2.1.12, 1.2.1.13, 1.2.1.59 | Krodi_0186 or Krodi_1775 or Krodi_2846 or MetaCyc_GHAF_186_MONOMER or MetaCyc_GHAF_1805_MONOMER or MetaCyc_GHAF_2900_MONOMER | -
MNXR5115_i: D-glyceraldehyde-3-phosphate aldose-ketose-isomerase | glycerone phosphate <=> D-glyceraldehyde 3-phosphate | intracellular | 5.3.1.1 | Krodi_2085 or MetaCyc_GHAF_2120_MONOMER | -
MNXR2550_i: D-glyceraldehyde-3-phosphate:NADP+ oxidoreductase (phosphorylating) | H(+) + 3-phosphonato-D-glyceroyl phosphate(4-) + NADPH <=> NADP(+) + D-glyceraldehyde 3-phosphate + phosphate | intracellular | 1.2.1.13, 1.2.1.59 | Krodi_0186 or Krodi_1775 or Krodi_2846 | -
MNXR658_i: Acetaldehyde:NADP+ oxidoreductase | H2O + NADP(+) + acetaldehyde <=> 2 H(+) + acetate + NADPH | intracellular | 1.2.1.3, 1.2.1.4, 1.2.1.5 | Krodi_0337 or Krodi_1277 | -
MNXR657_i: Acetaldehyde:NAD+ oxidoreductase | H2O + acetaldehyde + NAD(+) <=> 2 H(+) + NADH(2-) + acetate | intracellular | 1.17.1.4, 1.2.1.18, 1.2.1.19, 1.2.1.21, 1.2.1.22, 1.2.1.24, 1.2.1.28, 1.2.1.3, 1.2.1.31, 1.2.1.32, 1.2.1.36, 1.2.1.39, 1.2.1.41, 1.2.1.46, 1.2.1.47, 1.2.1.48, 1.2.1.5, 1.2.1.69, 1.2.1.8, 1.5.1.12 | Krodi_0337 or Krodi_1277 or MetaCyc_GHAF_340_MONOMER or MetaCyc_GHAF_898_MONOMER or MetaCyc_GHAF_1294_MONOMER or MetaCyc_GHAF_1947_MONOMER or MetaCyc_GHAF_2535_MONOMER or MetaCyc_GHAF_2717_MONOMER | -
MNXR453_i: Acetate:CoA ligase (AMP-forming) | diphosphate(3-) + AMP + acetyl-CoA(4-) <=> CoA + acetate + ATP | intracellular | 6.2.1.1 | Krodi_0900 or MetaCyc_GHAF_914_MONOMER | -
MNXR9724_i: Acetate:CoA ligase (ADP-forming) | CoA + acetate + ATP <=> acetyl-CoA(4-) + ADP + phosphate | intracellular | 6.2.1.13 | Krodi_0900 | -
MNXR15075_i: acetyl-CoA:enzyme N6-(dihydrolipoyl)lysine S-acetyltransferase | dihydrolipoylprotein + acetyl-CoA(4-) <=> CoA + [Dihydrolipoyllysine-residue acetyltransferase] S-acetyldihydrolipoyllysine | intracellular | 2.3.1.12 | Krodi_0575 or Krodi_0286 or Krodi_0576 or Krodi_0772 or Krodi_2977 | -
MNXR59470_i: R03270 | H(+) + [Dihydrolipoyllysine-residue acetyltransferase] S-acetyldihydrolipoyllysine + Thiamine diphosphate <=> 2-Hydroxyethyl-ThPP + Enzyme N6-(lipoyl)lysine | intracellular | 1.2.4.1 | Krodi_0576 or Krodi_0772 or Krodi_0286 or Krodi_0575 or Krodi_2977 | -
MNXR59103_i: pyruvate:thiamin diphosphate acetaldehydetransferase (decarboxylating) | H(+) + H(+) + pyruvate + Thiamine diphosphate <=> CO(2) + 2-Hydroxyethyl-ThPP | intracellular | 1.2.4.1, 2.2.1.6, 4.1.1.1 | Krodi_0576 or Krodi_0772 or Krodi_0334 or Krodi_0335 or Krodi_0286 or Krodi_0575 or Krodi_2977 or MetaCyc_GHAF_585_MONOMER | -
MNXR4383_i: ATP:oxaloacetate carboxy-lyase (transphosphorylating;phosphoenolpyruvate-forming) | CO(2) + ADP + phosphoenolpyruvate <=> ATP + oxaloacetate | intracellular | 4.1.1.49 | Krodi_1376 or Krodi_2800 or MetaCyc_GHAF_1395_MONOMER | -
MNXR55831_i: GTP:oxaloacetate carboxy-lyase (adding GTP;phosphoenolpyruvate-forming) | H(+) + oxaloacetate + GTP <=> CO(2) + GDP(2-) + phosphoenolpyruvate | intracellular | 4.1.1.32 | Krodi_1376 or Krodi_2800 or MetaCyc_GHAF_1395_MONOMER | -
MNXR56605_i: pyruvate:ferredoxin 2-oxidoreductase (CoA-acetylating) | H(+) + CO(2) + reduced ferredoxin + acetyl-CoA(4-) <=> CoA + oxidized ferredoxin + pyruvate | intracellular | 1.2.7.-, 1.2.7.1 | Krodi_0286 or Krodi_0575 or Krodi_0576 or Krodi_0772 or Krodi_2977 | -
MNXR4545_i: ATP:pyruvate 2-O-phosphotransferase | pyruvate + ATP <=> H(+) + ADP + phosphoenolpyruvate | intracellular | 2.7.1.40 | Krodi_1098 or Krodi_2102 or MetaCyc_GHAF_1113_MONOMER | -
MNXR1898_i: 2-phospho-D-glycerate hydro-lyase (phosphoenolpyruvate-forming) | H2O + phosphoenolpyruvate <=> 2-phospho-D-glycerate | intracellular | 4.2.1.11 | Krodi_1862 or MetaCyc_GHAF_1892_MONOMER | -
MNXR4195_i: 2-Phospho-D-glycerate 2,3-phosphomutase | 3-phospho-D-glycerate <=> 2-phospho-D-glycerate | intracellular | 5.4.2.1, 5.4.2.4 | Krodi_0722 or MetaCyc_GHAF_224_MONOMER or MetaCyc_GHAF_734_MONOMER | -
MNXR57656_i: ITP:oxaloacetate carboxy-lyase (adding ITP; phosphoenolpyruvate-forming) | H(+) + CO(2) + phosphoenolpyruvate + IDP <=> ITP(3-) + oxaloacetate | intracellular | 4.1.1.32, 4.1.1.49 | Krodi_1376 or Krodi_2800 | -
MNXR60456_i: enzyme N6-(dihydrolipoyl)lysine:NAD+ oxidoreductase | H(+) + NADH(2-) + Enzyme N6-(lipoyl)lysine <=> dihydrolipoylprotein + NAD(+) | intracellular | 1.8.1.4 | Krodi_0286 or Krodi_2977 or Krodi_0404 or Krodi_0856 or Krodi_0857 or Krodi_2519 or Krodi_0575 or Krodi_0576 or Krodi_0772 | -
MNXR648_i: ethanol:NAD+ oxidoreductase | H(+) + NADH(2-) + acetaldehyde <=> ethanol + NAD(+) | intracellular | 1.1.1.1, 1.1.1.6, 1.1.1.71, 1.1.1.78 | MetaCyc_GHAF_2762_MONOMER | -
MNXR39694_i: ATP:D-fructose-6-phosphate 1-phosphotransferase | H(+) + D-fructofuranose 1,6-bisphosphate(4-) + ADP <=> ATP + beta-D-fructofuranose 6-phosphate(2-) | intracellular | 2.7.1.11 | Krodi_2847 or Krodi_0970 or MetaCyc_GHAF_2901_MONOMER | -
MNXR39683_i: D-Fructose-1,6-bisphosphate 1-phosphohydrolase | H2O + D-fructofuranose 1,6-bisphosphate(4-) <=> beta-D-fructofuranose 6-phosphate(2-) + phosphate | intracellular | 3.1.3.11 | Krodi_0970 or Krodi_2847 or MetaCyc_GHAF_983_MONOMER or MetaCyc_GHAF_984_MONOMER | -
MNXR35757_i: alpha-D-Glucose 6-phosphate ketol-isomerase | beta-D-fructofuranose 6-phosphate(2-) <=> alpha-D-glucose 6-phosphate(2-) | intracellular | 5.3.1.9 | Krodi_0874 or MetaCyc_GHAF_888_MONOMER | -
MNXR6501_i: alpha-D-Glucose 6-phosphate ketol-isomerase | alpha-D-glucose 6-phosphate(2-) <=> beta-D-glucose 6-phosphate(2-) | intracellular | 5.1.3.15, 5.3.1.9 | Krodi_0874 | -
MNXR31472_i: D-glucose-6-phosphate aldose-ketose-isomerase | beta-D-fructofuranose 6-phosphate(2-) <=> beta-D-glucose 6-phosphate(2-) | intracellular | 5.3.1.9 | Krodi_0874 or MetaCyc_GHAF_888_MONOMER | -
MNXR14975_i: Polyphosphate:D-glucose 6-phosphotransferase | beta-D-glucose + an oligophosphate <=> an oligophosphate + beta-D-glucose 6-phosphate(2-) | intracellular | 2.7.1.63 | Krodi_2466 | -
MNXR14977_i: Polyphosphate:D-glucose 6-phosphotransferase | an oligophosphate + alpha-D-glucose <=> an oligophosphate + alpha-D-glucose 6-phosphate(2-) | intracellular | 2.7.1.63 | Krodi_2466 | -
MNXR14890_i: ATP:alpha-D-glucose 6-phosphotransferase | H(+) + alpha-D-glucose 6-phosphate(2-) + ADP <=> ATP + alpha-D-glucose | intracellular | 2.7.1.1, 2.7.1.2 | Krodi_2466 | -
MNXR6549_i: D-glucose 1-epimerase | beta-D-glucose <=> alpha-D-glucose | intracellular | 5.1.3.3 | Krodi_0624 or MetaCyc_GHAF_2027_MONOMER or MetaCyc_GHAF_635_MONOMER | -
MNXR14892_i: alpha-D-Glucose 6-phosphate phosphohydrolase | H2O + alpha-D-glucose 6-phosphate(2-) <=> phosphate + alpha-D-glucose | intracellular | 3.1.3.9 | Krodi_2466 | -
MNXR18584_i: ADP:D-glucose 6-phosphotransferase | H(+) + AMP + alpha-D-glucose 6-phosphate(2-) <=> ADP + alpha-D-glucose | intracellular | 2.7.1.147 | Krodi_2466 | -
MNXR34277_i: alpha-D-Glucose 1-phosphate 1,6-phosphomutase | alpha-D-glucose 6-phosphate(2-) <=> alpha-D-glucose 1-phosphate(2-) | intracellular | 5.4.2.10, 5.4.2.2, 5.4.2.5, 5.4.2.6, 5.4.2.8 | MetaCyc_GHAF_50_MONOMER or MetaCyc_GHAF_2870_MONOMER | -
MNXR5673_i: ATP:beta-D-glucose 6-phosphotransferase | H(+) + beta-D-glucose 6-phosphate(2-) + ADP <=> beta-D-glucose + ATP | intracellular | 2.7.1.1, 2.7.1.2 | Krodi_2466 | -
MNXR18585_i: ADP:D-glucose 6-phosphotransferase | H(+) + AMP + beta-D-glucose 6-phosphate(2-) <=> beta-D-glucose + ADP | intracellular | 2.7.1.147 | Krodi_2466 | -
MNXR39702_i: ADP:D-fructose-6-phosphate 1-phosphotransferase | H(+) + AMP + D-fructofuranose 1,6-bisphosphate(4-) <=> ADP + beta-D-fructofuranose 6-phosphate(2-) | intracellular | 2.7.1.146 | Krodi_0970 or Krodi_2847 | -
MNXR4189_i: ATP:3-phospho-D-glycerate 1-phosphotransferase | 3-phosphonato-D-glyceroyl phosphate(4-) + ADP <=> 3-phospho-D-glycerate + ATP | intracellular | 2.7.2.3 | Krodi_1179 or MetaCyc_GHAF_1196_MONOMER | -

Genes: Krodi_0486, MetaCyc_GHAF_494_MONOMER, Krodi_0337, Krodi_1277, MetaCyc_GHAF_340_MONOMER, MetaCyc_GHAF_898_MONOMER, MetaCyc_GHAF_1294_MONOMER, MetaCyc_GHAF_1947_MONOMER, MetaCyc_GHAF_2535_MONOMER, MetaCyc_GHAF_2717_MONOMER, Krodi_0576, Krodi_0772, Krodi_0334, Krodi_0335, Krodi_0286, Krodi_0575, Krodi_2977, MetaCyc_GHAF_585_MONOMER, Krodi_1098, Krodi_2102, MetaCyc_GHAF_1113_MONOMER, Krodi_1862, MetaCyc_GHAF_1892_MONOMER, Krodi_0722, MetaCyc_GHAF_224_MONOMER, MetaCyc_GHAF_734_MONOMER, Krodi_0186, Krodi_1775, Krodi_2846, MetaCyc_GHAF_186_MONOMER, MetaCyc_GHAF_1805_MONOMER, MetaCyc_GHAF_2900_MONOMER, Krodi_2085, MetaCyc_GHAF_2120_MONOMER, Krodi_2847, Krodi_0970, MetaCyc_GHAF_2901_MONOMER, MetaCyc_GHAF_983_MONOMER, MetaCyc_GHAF_984_MONOMER, Krodi_0874, MetaCyc_GHAF_888_MONOMER, Krodi_0624, MetaCyc_GHAF_2027_MONOMER, MetaCyc_GHAF_635_MONOMER, Krodi_0404, Krodi_0856, Krodi_0857, Krodi_2519, Krodi_1179, MetaCyc_GHAF_1196_MONOMER, Krodi_2466, Krodi_1376, Krodi_2800, MetaCyc_GHAF_1395_MONOMER, Krodi_0900, MetaCyc_GHAF_914_MONOMER, MetaCyc_GHAF_50_MONOMER, MetaCyc_GHAF_2870_MONOMER, MetaCyc_GHAF_2762_MONOMER